Lelliottia_amnigena_S3_bc3__testmultiplegenomes_RAST_fbamodel_SEED_model (TheMEMOLab/SalmonMicrobialGenomeAtlas_SMGA): Reactions with no subsystem (part 4 of 4)
Organism: Lelliottia amnigena
377 reactions and 317 genes.

reaction | equation | compartment | EC | gene rule | PMID
rxn08442_c0: fatty-acid-CoA thioesterase (tetradecenoate) | H2O + Tetradecenoyl-CoA → CoA + 2 H+ + tetradecenoate | cytosol_0 | - | Lelliottia_amnigena_S3_bc3__testmultiplegenomes.RAST.CDS.3512 | -
rxn07978_c0: 3-hydroxyacyl-[acyl-carrier-protein] dehydratase (n-C16:1) | (R)-3-hydroxy-cis-palm-9-eoyl-[acyl-carrier protein] ⇌ H2O + trans-3-cis-9-palmitoleoyl-[acyl-carrier protein] | cytosol_0 | 4.2.1.61 | Lelliottia_amnigena_S3_bc3__testmultiplegenomes.RAST.CDS.4079 | -
rxn09176_c0: polyphosphate kinase | ATP + Phosphate ⇌ ADP + PPi | cytosol_0 | 2.7.4.1 | Lelliottia_amnigena_S3_bc3__testmultiplegenomes.RAST.CDS.1185 | -
rxn03269_c0: dTDP-6-deoxy-L-mannose:NADP+ 4-oxidoreductase | NADP + GDP-L-rhamnose ⇌ NADPH + H+ + GDP-4-oxo-L-rhamnose | cytosol_0 | 1.1.1.133 | Lelliottia_amnigena_S3_bc3__testmultiplegenomes.RAST.CDS.811 | -
rxn08073_c0: N-Acetyl-D-glucosamine(anhydrous)N-Acetylmuramyl-tripeptide amidase | H2O + N-Acetyl-D-glucosamine(anhydrous)N-Acetylmuramyl-tripeptide ⇌ L-alanine-D-glutamate-meso-2,6-diaminoheptanedioate + N-Acetyl-D-glucosamine(anhydrous)N-Acetylmuramic acid | cytosol_0 | - | (Lelliottia_amnigena_S3_bc3__testmultiplegenomes.RAST.CDS.3267 or Lelliottia_amnigena_S3_bc3__testmultiplegenomes.RAST.CDS.3978) or (Lelliottia_amnigena_S3_bc3__testmultiplegenomes.RAST.CDS.2932 or Lelliottia_amnigena_S3_bc3__testmultiplegenomes.RAST.CDS.1145 or Lelliottia_amnigena_S3_bc3__testmultiplegenomes.RAST.CDS.3978 or Lelliottia_amnigena_S3_bc3__testmultiplegenomes.RAST.CDS.1537) | -
rxn08123_c0: anhydrous-N-Acetylmuramyl-tripeptide amidase | H2O + 1,6-anhydrous-N-Acetylmuramyl-tripeptide ⇌ L-alanine-D-glutamate-meso-2,6-diaminoheptanedioate + 1,6-anhydrous-N-Acetylmuramate | cytosol_0 | - | (Lelliottia_amnigena_S3_bc3__testmultiplegenomes.RAST.CDS.3978 or Lelliottia_amnigena_S3_bc3__testmultiplegenomes.RAST.CDS.3267) or (Lelliottia_amnigena_S3_bc3__testmultiplegenomes.RAST.CDS.1145 or Lelliottia_amnigena_S3_bc3__testmultiplegenomes.RAST.CDS.3978 or Lelliottia_amnigena_S3_bc3__testmultiplegenomes.RAST.CDS.1537 or Lelliottia_amnigena_S3_bc3__testmultiplegenomes.RAST.CDS.2932) | -
rxn08136_c0: 1,6-anhydrous-N-Acetylmuramate kinase | H2O + ATP + 1,6-anhydrous-N-Acetylmuramate → ADP + MurNAc 6-phosphate | cytosol_0 | - | Lelliottia_amnigena_S3_bc3__testmultiplegenomes.RAST.CDS.4484 | -
rxn08124_c0: anhydrous-N-Acetylmuramyl-tetrapeptide amidase | H2O + 1,6-anhydrous-N-Acetylmuramyl-tetrapeptide ⇌ L-alanine-D-glutamate-meso-2,6-diaminoheptanedioate-D-alanine + 1,6-anhydrous-N-Acetylmuramate | cytosol_0 | - | (Lelliottia_amnigena_S3_bc3__testmultiplegenomes.RAST.CDS.3267 or Lelliottia_amnigena_S3_bc3__testmultiplegenomes.RAST.CDS.3978) or (Lelliottia_amnigena_S3_bc3__testmultiplegenomes.RAST.CDS.2932 or Lelliottia_amnigena_S3_bc3__testmultiplegenomes.RAST.CDS.3978 or Lelliottia_amnigena_S3_bc3__testmultiplegenomes.RAST.CDS.1537 or Lelliottia_amnigena_S3_bc3__testmultiplegenomes.RAST.CDS.1145) | -
rxn09360_c0: UDP-N-acetylmuramate:L-alanyl-gamma-D-glutamyl-meso-diaminopimelate-D-alanine ligase | ATP + UDP-MurNAc + L-alanine-D-glutamate-meso-2,6-diaminoheptanedioate-D-alanine → ADP + Phosphate + H+ + UDP-N-acetylmuramoyl-L-alanyl-D-gamma-glutamyl-meso-2,6-diaminopimelate-D-alanine | cytosol_0 | - | Lelliottia_amnigena_S3_bc3__testmultiplegenomes.RAST.CDS.3001 | -
rxn10258_c0: isohexadecanoyl-Diacylglycerol kinase | ATP + 1,2-Diisohexadecanoyl-sn-glycerol → ADP + 1,2-diisohexadecanoyl-sn-glycerol 3-phosphate | cytosol_0 | 2.7.1.107 | Lelliottia_amnigena_S3_bc3__testmultiplegenomes.RAST.CDS.2815 | -
rxn10225_c0: isohexadecanoyl-phosphatidate cytidylyltransferase | CTP + 1,2-diisohexadecanoyl-sn-glycerol 3-phosphate → PPi + H+ + CDP-1,2-diisohexadecanoylglycerol | cytosol_0 | 2.7.7.41 | Lelliottia_amnigena_S3_bc3__testmultiplegenomes.RAST.CDS.3339 | -
rxn08847_c0: Lysophospholipase L2 (2-acylglycerophosphoglycerol, n-C14:1) | H2O + 2-Acyl-sn-glycero-3-phosphoglycerol tetradec-7-enoyl → H+ + Glycerophosphoglycerol + tetradecenoate | cytosol_0 | 3.1.1.5 | Lelliottia_amnigena_S3_bc3__testmultiplegenomes.RAST.CDS.2317 or Lelliottia_amnigena_S3_bc3__testmultiplegenomes.RAST.CDS.2318 | -
rxn08299_c0: diacylglycerol kinase (n-C18:0) | ATP + 1,2-Diacyl-sn-glycerol dioctadecanoyl → ADP + 1,2-dioctadecanoyl-sn-glycerol 3-phosphate | cytosol_0 | 2.7.1.107 | Lelliottia_amnigena_S3_bc3__testmultiplegenomes.RAST.CDS.2815 | -
rxn08311_c0: CDP-diacylglycerol synthetase (n-C18:0) | CTP + 1,2-dioctadecanoyl-sn-glycerol 3-phosphate → PPi + H+ + CDP-1,2-dioctadecanoylglycerol | cytosol_0 | 2.7.7.41 | Lelliottia_amnigena_S3_bc3__testmultiplegenomes.RAST.CDS.3339 | -
rxn08204_c0: CDP-Diacylglycerol pyrophostatase (n-C18:0) | H2O + CDP-1,2-dioctadecanoylglycerol → CMP + H+ + 1,2-dioctadecanoyl-sn-glycerol 3-phosphate | cytosol_0 | 3.6.1.26 | Lelliottia_amnigena_S3_bc3__testmultiplegenomes.RAST.CDS.2410 | -
rxn00066_c0: NADH:hydrogen-peroxide oxidoreductase | NADH + H2O2 + H+ → 2 H2O + NAD | cytosol_0 | 1.11.1.1 | Lelliottia_amnigena_S3_bc3__testmultiplegenomes.RAST.CDS.3734 or Lelliottia_amnigena_S3_bc3__testmultiplegenomes.RAST.CDS.3735 | -
rxn08470_c0: FMNH2-dependent monooxygenase (butanesulfonate) | O2 + FMNH2 + butanesulfonate → H2O + FMN + H+ + Sulfite + Butanal | cytosol_0 | 1.14.14.5 | Lelliottia_amnigena_S3_bc3__testmultiplegenomes.RAST.CDS.4063 | -
rxn08380_c0: 1-Deoxy-D-xylulose kinase | ATP + 1-Deoxy-D-xylulose → ADP + H+ + 1-deoxy-D-xylulose5-phosphate | cytosol_0 | 2.7.1.- | Lelliottia_amnigena_S3_bc3__testmultiplegenomes.RAST.CDS.2714 | -
rxn01103_c0: 3-Phospho-D-glyceroyl phosphate phosphohydrolase | H2O + 1,3-Bisphospho-D-glycerate → Phosphate + H+ + 3-Phosphoglycerate | cytosol_0 | 3.6.1.7 | Lelliottia_amnigena_S3_bc3__testmultiplegenomes.RAST.CDS.1450 or Lelliottia_amnigena_S3_bc3__testmultiplegenomes.RAST.CDS.4095 | -
rxn08025_c0: Arbutin 6-phosphate glucohydrolase | H2O + Arbutin-6P ⇌ D-glucose-6-phosphate + Quinol | cytosol_0 | 3.2.1.86 | Lelliottia_amnigena_S3_bc3__testmultiplegenomes.RAST.CDS.3918 or Lelliottia_amnigena_S3_bc3__testmultiplegenomes.RAST.CDS.1606 or Lelliottia_amnigena_S3_bc3__testmultiplegenomes.RAST.CDS.2577 or Lelliottia_amnigena_S3_bc3__testmultiplegenomes.RAST.CDS.2312 or Lelliottia_amnigena_S3_bc3__testmultiplegenomes.RAST.CDS.923 or Lelliottia_amnigena_S3_bc3__testmultiplegenomes.RAST.CDS.1454 or Lelliottia_amnigena_S3_bc3__testmultiplegenomes.RAST.CDS.1181 | -
rxn05402_c0: 13-methyl-3-hydroxy-tetra-decanoyl-ACP hydro-lyase | 13-methyl-3-hydroxy-tetra-decanoyl-ACP ⇌ H2O + 13-methyl-trans-tetra-dec-2-enoyl-ACP | cytosol_0 | 4.2.1.0 | Lelliottia_amnigena_S3_bc3__testmultiplegenomes.RAST.CDS.4079 | -
rxn05443_c0: 13-methyl-trans-tetra-dec-2-enoyl-ACP:NAD+ oxidoreductase (A-specific) | NADH + H+ + 13-methyl-trans-tetra-dec-2-enoyl-ACP → NAD + 13-methyl-tetra-decanoyl-ACP | cytosol_0 | 1.3.1.0 | Lelliottia_amnigena_S3_bc3__testmultiplegenomes.RAST.CDS.249 | -
rxn09992_c0: 6 phospho beta glucosidase | H2O + Salicin-6P → D-glucose-6-phosphate + Saligenin | cytosol_0 | - | Lelliottia_amnigena_S3_bc3__testmultiplegenomes.RAST.CDS.3918 or Lelliottia_amnigena_S3_bc3__testmultiplegenomes.RAST.CDS.2577 or Lelliottia_amnigena_S3_bc3__testmultiplegenomes.RAST.CDS.2312 or Lelliottia_amnigena_S3_bc3__testmultiplegenomes.RAST.CDS.923 or Lelliottia_amnigena_S3_bc3__testmultiplegenomes.RAST.CDS.1606 or Lelliottia_amnigena_S3_bc3__testmultiplegenomes.RAST.CDS.1181 or Lelliottia_amnigena_S3_bc3__testmultiplegenomes.RAST.CDS.1454 | -
rxn10253_c0: isoheptadecanoyl-Diacylglycerol kinase | ATP + 1,2-Diisoheptadecanoyl-sn-glycerol ⇌ ADP + 1,2-diisoheptadecanoyl-sn-glycerol 3-phosphate | cytosol_0 | 2.7.1.107 | Lelliottia_amnigena_S3_bc3__testmultiplegenomes.RAST.CDS.2815 | -
rxn10220_c0: isoheptadecanoyl-phosphatidate cytidylyltransferase | CTP + 1,2-diisoheptadecanoyl-sn-glycerol 3-phosphate → PPi + H+ + CDP-1,2-diisoheptadecanoylglycerol | cytosol_0 | 2.7.7.41 | Lelliottia_amnigena_S3_bc3__testmultiplegenomes.RAST.CDS.3339 | -
rxn07979_c0: 3-hydroxyacyl-[acyl-carrier-protein] dehydratase (n-C18:0) | R-3-Hydroxyoctadecanoyl-acyl-carrierprotein- ⇌ H2O + trans-octadec-2-enoyl-[acyl-carrier protein] | cytosol_0 | 4.2.1.61 | Lelliottia_amnigena_S3_bc3__testmultiplegenomes.RAST.CDS.3345 | -
rxn08396_c0: enoyl-[acyl-carrier-protein] reductase (NADH) (n-C18:0) | NADH + H+ + trans-octadec-2-enoyl-[acyl-carrier protein] ⇌ NAD + Octadecanoyl-ACP | cytosol_0 | 1.3.1.9 | Lelliottia_amnigena_S3_bc3__testmultiplegenomes.RAST.CDS.249 | -
rxn05373_c0: 10-methyl-3-hydroxy-dodecanoyl-ACP hydro-lyase | 10-methyl-3-hydroxy-dodecanoyl-ACP ⇌ H2O + 10-methyl-trans-dodec-2-enoyl-ACP | cytosol_0 | 4.2.1.0 | Lelliottia_amnigena_S3_bc3__testmultiplegenomes.RAST.CDS.3345 or Lelliottia_amnigena_S3_bc3__testmultiplegenomes.RAST.CDS.4079 | -
rxn05436_c0: 10-methyl-trans-dodec-2-enoyl-ACP:NAD+ oxidoreductase (A-specific) | NADH + H+ + 10-methyl-trans-dodec-2-enoyl-ACP → NAD + 10-methyl-dodecanoyl-ACP | cytosol_0 | 1.3.1.0 | Lelliottia_amnigena_S3_bc3__testmultiplegenomes.RAST.CDS.249 | -
rxn05460_c0: 3-Oxooctodecanoyl-ACP:malonyl-[acyl-carrier-protein] C-acyltransferase (decarboxylating) | hexadecanoyl-acp + Malonyl-acyl-carrierprotein- → CO2 + ACP + 3-Oxooctodecanoyl-ACP | cytosol_0 | 2.3.1.0 | Lelliottia_amnigena_S3_bc3__testmultiplegenomes.RAST.CDS.1077 or Lelliottia_amnigena_S3_bc3__testmultiplegenomes.RAST.CDS.4230 | -
rxn05461_c0: 3-Hydroxyoctodecanoyl-ACP:NADP+ oxidoreductase | NADPH + H+ + 3-Oxooctodecanoyl-ACP ⇌ NADP + 3-Hydroxyoctodecanoyl-ACP | cytosol_0 | 1.1.1.0 | Lelliottia_amnigena_S3_bc3__testmultiplegenomes.RAST.CDS.4228 | -
rxn05462_c0: trans-Octodec-2-enoyl-ACP hydro-lyase | 3-Hydroxyoctodecanoyl-ACP ⇌ H2O + trans-Octodec-2-enoyl-ACP | cytosol_0 | 4.2.1.0 | Lelliottia_amnigena_S3_bc3__testmultiplegenomes.RAST.CDS.3345 | -
rxn10313_c0: isopentadecanoyl-lipoteichoic acid synthesis (n=24), linked, N-acetylglucosamine substituted | 24 UDP-N-acetylglucosamine + Isopentadecanoyllipoteichoic acid (n=24), linked, unsubstituted ⇌ 24 UDP + Isopentadecanoyllipoteichoic acid (n=24), linked, N-acetyl-D-glucosamine | cytosol_0 | 2.7.8.- | Lelliottia_amnigena_S3_bc3__testmultiplegenomes.RAST.CDS.2351 | -
rxn04132_c0: rxn04132 | H2O + 5-Hydroxyisourate → CO2 + H+ + (R)-Allantoin | cytosol_0 | - | unknown gene | -
rxn03990_c0: nitric oxide, NAD(P)H2:oxygen oxidoreductase | NADH + 2 O2 + 2 NO → NAD + H+ + 2 Nitrate | cytosol_0 | 1.14.12.17 | Lelliottia_amnigena_S3_bc3__testmultiplegenomes.RAST.CDS.1235 | -
rxn10257_c0: anteisopentadecanoyl-Diacylglycerol kinase | ATP + 1,2-Dianteisopentadecanoyl-sn-glycerol ⇌ ADP + 1,2-dianteisopentadecanoyl-sn-glycerol 3-phosphate | cytosol_0 | 2.7.1.107 | Lelliottia_amnigena_S3_bc3__testmultiplegenomes.RAST.CDS.2815 | -
rxn10224_c0: anteisopentadecanoyl-phosphatidate cytidylyltransferase | CTP + 1,2-dianteisopentadecanoyl-sn-glycerol 3-phosphate → PPi + H+ + CDP-1,2-dianteisopentadecanoylglycerol | cytosol_0 | 2.7.7.41 | Lelliottia_amnigena_S3_bc3__testmultiplegenomes.RAST.CDS.3339 | -
rxn05737_c0: FMN-dependent monooxygenase (taurine) | O2 + Taurine + FMNH2 → H2O + FMN + H+ + Sulfite + Aminoacetaldehyde | cytosol_0 | 1.14.14.5 | Lelliottia_amnigena_S3_bc3__testmultiplegenomes.RAST.CDS.4063 | -
rxn05394_c0: 9-methyl-3-hydroxy-decanoyl-ACP hydro-lyase | 9-methyl-3-hydroxy-decanoyl-ACP ⇌ H2O + 9-methyl-trans-dec-2-enoyl-ACP | cytosol_0 | 4.2.1.0 | Lelliottia_amnigena_S3_bc3__testmultiplegenomes.RAST.CDS.4079 | -
rxn05441_c0: 9-methyl-trans-dec-2-enoyl-ACP:NAD+ oxidoreductase (A-specific) | NADH + H+ + 9-methyl-trans-dec-2-enoyl-ACP → NAD + 9-methyl-decanoyl-ACP | cytosol_0 | 1.3.1.0 | Lelliottia_amnigena_S3_bc3__testmultiplegenomes.RAST.CDS.249 | -
rxn08840_c0: Lysophospholipase L2 (2-acylglycerophosphoethanolamine, n-C14:1) | H2O + 2-Acyl-sn-glycero-3-phosphoethanolamine tetradec-7-enoyl → H+ + Glycerophosphoethanolamine + tetradecenoate | cytosol_0 | 3.1.1.5 | Lelliottia_amnigena_S3_bc3__testmultiplegenomes.RAST.CDS.2318 or Lelliottia_amnigena_S3_bc3__testmultiplegenomes.RAST.CDS.2317 | -
rxn05247_c0: FACOAL140(ISO) | ATP + CoA + fa1 → PPi + AMP + fa1coa | cytosol_0 | 6.2.1.3 | Lelliottia_amnigena_S3_bc3__testmultiplegenomes.RAST.CDS.465 or Lelliottia_amnigena_S3_bc3__testmultiplegenomes.RAST.CDS.4524 or Lelliottia_amnigena_S3_bc3__testmultiplegenomes.RAST.CDS.466 | -
rxn12206_c0: malonate carboxy lyase biotin independentbiotin dependent | H+ + Malonate → CO2 + Acetate | cytosol_0 | 4.1.1.88, 4.1.1.89 | Lelliottia_amnigena_S3_bc3__testmultiplegenomes.RAST.CDS.2095 or Lelliottia_amnigena_S3_bc3__testmultiplegenomes.RAST.CDS.2098 or Lelliottia_amnigena_S3_bc3__testmultiplegenomes.RAST.CDS.2096 or Lelliottia_amnigena_S3_bc3__testmultiplegenomes.RAST.CDS.2094 | -
rxn08469_c0: FMNH2-dependent monooxygenase (ethanesulfonate) | O2 + FMNH2 + ethanesulfonate → H2O + FMN + H+ + Acetaldehyde + Sulfite | cytosol_0 | - | Lelliottia_amnigena_S3_bc3__testmultiplegenomes.RAST.CDS.4063 | -
rxn03991_c0: nitric oxide, NADPH2:oxygen oxidoreductase | NADPH + 2 O2 + 2 NO → NADP + H+ + 2 Nitrate | cytosol_0 | 1.14.12.17 | Lelliottia_amnigena_S3_bc3__testmultiplegenomes.RAST.CDS.1235 | -
rxn03892_c0: PPTT | Isopentenyldiphosphate + pendp → PPi + H+ + all-trans-Hexaprenyl diphosphate | cytosol_0 | 2.5.1.-, 2.5.1.33 | Lelliottia_amnigena_S3_bc3__testmultiplegenomes.RAST.CDS.1925 | -
rxn03891_c0: trans-hexaprenyltranstransferase | Isopentenyldiphosphate + all-trans-Hexaprenyl diphosphate → PPi + H+ + all-trans-Heptaprenyl diphosphate | cytosol_0 | 2.5.1.-, 2.5.1.30 | Lelliottia_amnigena_S3_bc3__testmultiplegenomes.RAST.CDS.1925 | -
rxn05445_c0: 4-methyl-trans-pent-2-enoyl-ACP:NAD+ oxidoreductase (A-specific) | NADH + H+ + 4-methyl-trans-pent-2-enoyl-ACP → NAD + 4-methyl-pentanoyl-ACP | cytosol_0 | 1.3.1.0 | Lelliottia_amnigena_S3_bc3__testmultiplegenomes.RAST.CDS.249 | -
rxn05449_c0: 12-methyl-trans-tridec-2-enoyl-ACP:NAD+ oxidoreductase (A-specific) | NADH + H+ + 12-methyl-trans-tridec-2-enoyl-ACP → NAD + 12-methyl-tridecanoyl-ACP | cytosol_0 | 1.3.1.0 | Lelliottia_amnigena_S3_bc3__testmultiplegenomes.RAST.CDS.249 | -
rxn05252_c0: FACOAL170(ISO) | ATP + CoA + fa11 → PPi + AMP + fa11coa | cytosol_0 | 6.2.1.3 | Lelliottia_amnigena_S3_bc3__testmultiplegenomes.RAST.CDS.466 or Lelliottia_amnigena_S3_bc3__testmultiplegenomes.RAST.CDS.465 or Lelliottia_amnigena_S3_bc3__testmultiplegenomes.RAST.CDS.4524 | -
rxn05361_c0: 4-methyl-3-hydroxy-hexanoyl-ACP hydro-lyase | 4-methyl-3-hydroxy-hexanoyl-ACP ⇌ H2O + 4-methyl-trans-hex-2-enoyl-ACP | cytosol_0 | 4.2.1.0 | Lelliottia_amnigena_S3_bc3__testmultiplegenomes.RAST.CDS.3345 or Lelliottia_amnigena_S3_bc3__testmultiplegenomes.RAST.CDS.4079 | -
rxn05433_c0: 4-methyl-trans-hex-2-enoyl-ACP:NAD+ oxidoreductase (A-specific) | NADH + H+ + 4-methyl-trans-hex-2-enoyl-ACP → NAD + 4-methyl-hexanoyl-ACP | cytosol_0 | 1.3.1.0 | Lelliottia_amnigena_S3_bc3__testmultiplegenomes.RAST.CDS.249 | -
rxn10309_c0: stearoyl-lipoteichoic acid synthesis (n=24), linked, N-acetylglucosamine substituted | 24 UDP-N-acetylglucosamine + Stearoyllipoteichoic acid (n=24), linked, unsubstituted ⇌ 24 UDP + Stearoyllipoteichoic acid (n=24), linked, N-acetyl-D-glucosamine | cytosol_0 | 2.7.8.- | Lelliottia_amnigena_S3_bc3__testmultiplegenomes.RAST.CDS.2351 | -
rxn05249_c0: FACOAL150(ISO) | ATP + CoA + fa3 → PPi + AMP + fa3coa | cytosol_0 | 6.2.1.3 | Lelliottia_amnigena_S3_bc3__testmultiplegenomes.RAST.CDS.466 or Lelliottia_amnigena_S3_bc3__testmultiplegenomes.RAST.CDS.465 or Lelliottia_amnigena_S3_bc3__testmultiplegenomes.RAST.CDS.4524 | -
rxn10315_c0: isohexadecanoyl-lipoteichoic acid synthesis (n=24), linked, N-acetylglucosamine substituted | 24 UDP-N-acetylglucosamine + Isohexadecanoyllipoteichoic acid (n=24), linked, unsubstituted ⇌ 24 UDP + Isohexadecanoyllipoteichoic acid (n=24), linked, N-acetyl-D-glucosamine | cytosol_0 | 2.7.8.- | Lelliottia_amnigena_S3_bc3__testmultiplegenomes.RAST.CDS.2351 | -
rxn08819_c0: Lysophospholipase L2 (2-acylglycerophosphotidate, n-C14:1) | H2O + 2-tetradec-7-enoyl-sn-glycerol 3-phosphate → 2 H+ + Glycerol-3-phosphate + tetradecenoate | cytosol_0 | 3.1.1.5 | Lelliottia_amnigena_S3_bc3__testmultiplegenomes.RAST.CDS.2318 or Lelliottia_amnigena_S3_bc3__testmultiplegenomes.RAST.CDS.2317 | -
rxn08898_c0: murein D,D-endopeptidase (murein4px4px4p) (periplasm) | H2O + three disacharide linked murein units (tetrapeptide crosslinked tetrapeptide (A2pm->D-ala) & tetrapeptide corsslinked tetrapeptide (A2pm->D-ala)) (middle of chain) ⇌ three disacharide linked murein units (tetrapeptide crosslinked tetrapeptide (A2pm->D-ala), one uncrosslinked tetrapaptide) (middle of chain) | cytosol_0 | - | Lelliottia_amnigena_S3_bc3__testmultiplegenomes.RAST.CDS.3946 or Lelliottia_amnigena_S3_bc3__testmultiplegenomes.RAST.CDS.3760 or Lelliottia_amnigena_S3_bc3__testmultiplegenomes.RAST.CDS.1917 or Lelliottia_amnigena_S3_bc3__testmultiplegenomes.RAST.CDS.784 | -
rxn08294_c0: diacylglycerol kinase (n-C12:0) | ATP + 1,2-Diacyl-sn-glycerol didodecanoyl → ADP + 1,2-didodecanoyl-sn-glycerol 3-phosphate | cytosol_0 | 2.7.1.107 | Lelliottia_amnigena_S3_bc3__testmultiplegenomes.RAST.CDS.2815 | -
rxn08306_c0: CDP-diacylglycerol synthetase (n-C12:0) | CTP + 1,2-didodecanoyl-sn-glycerol 3-phosphate → PPi + H+ + CDP-1,2-didodecanoylglycerol | cytosol_0 | 2.7.7.41 | Lelliottia_amnigena_S3_bc3__testmultiplegenomes.RAST.CDS.3339 | -
rxn08199_c0: CDP-Diacylglycerol pyrophostatase (n-C12:0) | H2O + CDP-1,2-didodecanoylglycerol → CMP + H+ + 1,2-didodecanoyl-sn-glycerol 3-phosphate | cytosol_0 | 3.6.1.26 | Lelliottia_amnigena_S3_bc3__testmultiplegenomes.RAST.CDS.2410 | -
rxn08467_c0: FMNH2-dependent monooxygenase | O2 + FMNH2 + Isethionate → H2O + FMN + H+ + Sulfite + Glycolaldehyde | cytosol_0 | 1.14.14.5 | Lelliottia_amnigena_S3_bc3__testmultiplegenomes.RAST.CDS.4063 | -
rxn09012_c0: nucleoside-triphosphatase (XTP) | H2O + XTP → Phosphate + H+ + XDP | cytosol_0 | 3.6.1.-, 3.6.1.15 | Lelliottia_amnigena_S3_bc3__testmultiplegenomes.RAST.CDS.3159 | -
rxn08667_c0: Gp4G hydrolase | H2O + GppppG ⇌ 2 GDP | cytosol_0 | - | Lelliottia_amnigena_S3_bc3__testmultiplegenomes.RAST.CDS.3205 | -
rxn00608_c0: 6 phospho beta D glucosyl 1 4 D glucose 6 phosphoglucohydrolase | H2O + cellobiose 6-phoshate → D-Glucose + D-glucose-6-phosphate | cytosol_0 | 3.2.1.86 | Lelliottia_amnigena_S3_bc3__testmultiplegenomes.RAST.CDS.2312 or Lelliottia_amnigena_S3_bc3__testmultiplegenomes.RAST.CDS.923 or Lelliottia_amnigena_S3_bc3__testmultiplegenomes.RAST.CDS.2577 or Lelliottia_amnigena_S3_bc3__testmultiplegenomes.RAST.CDS.1606 or Lelliottia_amnigena_S3_bc3__testmultiplegenomes.RAST.CDS.1181 or Lelliottia_amnigena_S3_bc3__testmultiplegenomes.RAST.CDS.1454 or Lelliottia_amnigena_S3_bc3__testmultiplegenomes.RAST.CDS.3918 | -
rxn05447_c0: 8-methyl-trans-non-2-enoyl-ACP:NAD+ oxidoreductase (A-specific) | NADH + H+ + 8-methyl-trans-non-2-enoyl-ACP → NAD + 8-methyl-nonanoyl-ACP | cytosol_0 | 1.3.1.0 | Lelliottia_amnigena_S3_bc3__testmultiplegenomes.RAST.CDS.249 | -
rxn03409_c0: Undecaprenyl-diphospho-N-acetylmuramoyl-(N-acetylglucosamine)- | ATP + NH3 + Undecaprenyl-diphospho-N-acetylmuramoyl--N-acetylglucosamine-L-ala-D-glu-meso-2-6-diaminopimeloyl-D-ala-D-ala → ADP + Phosphate + H+ + Undecaprenyl-diphospho-N-acetylmuramoyl-(N-acetylglucosamine)-L-alanyl-D-glutaminyl-meso-2,6-diaminopimeloyl-D-alanyl-D-alanine | cytosol_0 | 6.3.1.2 | Lelliottia_amnigena_S3_bc3__testmultiplegenomes.RAST.CDS.2473 | -
rxn04133_c0: rxn04133 | H2O + 5-Hydroxyisourate → CO2 + H+ + Allantoin | cytosol_0 | - | unknown gene | -
rxn07977_c0: 3-hydroxyacyl-[acyl-carrier-protein] dehydratase (n-C14:1) | (R)-3-hydroxy-cis-myristol-7-eoyl-[acyl-carrier protein] ⇌ H2O + trans-3-cis-7-myristoleoyl-[acyl-carrier protein] | cytosol_0 | 4.2.1.61 | Lelliottia_amnigena_S3_bc3__testmultiplegenomes.RAST.CDS.3345 or Lelliottia_amnigena_S3_bc3__testmultiplegenomes.RAST.CDS.4079 | -
rxn00231_c0: Acetamide amidohydrolase | H2O + Acetamide → NH3 + Acetate | cytosol_0 | 3.5.1.4 | Lelliottia_amnigena_S3_bc3__testmultiplegenomes.RAST.CDS.3386 or Lelliottia_amnigena_S3_bc3__testmultiplegenomes.RAST.CDS.3753 | -
rxn10308_c0: myristoyl-lipoteichoic acid synthesis (n=24), linked, N-acetylglucosamine substituted | 24 UDP-N-acetylglucosamine + Myristoyllipoteichoic acid (n=24), linked, unsubstituted ⇌ 24 UDP + Myristoyllipoteichoic acid (n=24), linked, N-acetyl-D-glucosamine | cytosol_0 | 2.7.8.- | Lelliottia_amnigena_S3_bc3__testmultiplegenomes.RAST.CDS.2351 | -
rxn08131_c0: 4-amino-2-methyl-5-phosphomethylpyrimidine synthetase | H2O + NAD + AIR ⇌ NADH + 2 Formate + 4 H+ + 4-Amino-5-phosphomethyl-2-methylpyrimidine | cytosol_0 | - | Lelliottia_amnigena_S3_bc3__testmultiplegenomes.RAST.CDS.2773 | -
rxn10255_c0: isotetradecanoyl-Diacylglycerol kinase | ATP + 1,2-Diisotetradecanoyl-sn-glycerol ⇌ ADP + 1,2-diisotetradecanoyl-sn-glycerol 3-phosphate | cytosol_0 | 2.7.1.107 | Lelliottia_amnigena_S3_bc3__testmultiplegenomes.RAST.CDS.2815 | -
rxn10222_c0: isotetradecanoyl-phosphatidate cytidylyltransferase | CTP + 1,2-diisotetradecanoyl-sn-glycerol 3-phosphate → PPi + H+ + CDP-1,2-diisotetradecanoylglycerol | cytosol_0 | 2.7.7.41 | Lelliottia_amnigena_S3_bc3__testmultiplegenomes.RAST.CDS.3339 | -
rxn10312_c0: isotetradecanoyl-lipoteichoic acid synthesis (n=24), linked, N-acetylglucosamine substituted | 24 UDP-N-acetylglucosamine + Isotetradecanoyllipoteichoic acid (n=24), linked, unsubstituted ⇌ 24 UDP + Isotetradecanoyllipoteichoic acid (n=24), linked, N-acetyl-D-glucosamine | cytosol_0 | 2.7.8.- | Lelliottia_amnigena_S3_bc3__testmultiplegenomes.RAST.CDS.2351 | -
rxn00104_c0: polyphosphate kinase | ATP + PPi + H+ ⇌ ADP + Triphosphate | cytosol_0 | 2.7.4.1 | Lelliottia_amnigena_S3_bc3__testmultiplegenomes.RAST.CDS.1185 | -
rxn00106_c0: Triphosphate phosphohydrolase | H2O + Triphosphate → Phosphate + PPi + 2 H+ | cytosol_0 | 3.6.1.1, 3.6.1.25 | Lelliottia_amnigena_S3_bc3__testmultiplegenomes.RAST.CDS.1786 | -
rxn10052_c0: adenylate kinase (Inorganic triphosphate) | AMP + Triphosphate ⇌ ADP + PPi | cytosol_0 | - | Lelliottia_amnigena_S3_bc3__testmultiplegenomes.RAST.CDS.3557 | -
rxn42230_c0 | 2 ATP + Reduced-Flavoproteins + 2 Cbi(II) ⇌ 3 H+ + 2 Triphosphate + 2 Adenosyl cobinamide + Oxidized-Flavoproteins | cytosol_0 | 2.5.1.17 | Lelliottia_amnigena_S3_bc3__testmultiplegenomes.RAST.CDS.275 | -
rxn09014_c0: Nucleoside triphosphate pyrophosphorylase (dttp) | H2O + TTP → PPi + 2 H+ + dTMP | cytosol_0 | 3.6.1.- | Lelliottia_amnigena_S3_bc3__testmultiplegenomes.RAST.CDS.1504 | -
rxn08295_c0: diacylglycerol kinase (n-C14:0) | ATP + 1,2-Diacyl-sn-glycerol ditetradecanoyl → ADP + 1,2-ditetradecanoyl-sn-glycerol 3-phosphate | cytosol_0 | 2.7.1.107 | Lelliottia_amnigena_S3_bc3__testmultiplegenomes.RAST.CDS.2815 | -
rxn03194_c0: (S)-2-Aceto-2-hydroxybutanoate pyruvate-lyase (carboxylating) | 2-Oxobutyrate + 2-Hydroxyethyl-ThPP ⇌ TPP + 2-Aceto-2-hydroxybutanoate | cytosol_0 | 2.2.1.6 | (Lelliottia_amnigena_S3_bc3__testmultiplegenomes.RAST.CDS.2567 or Lelliottia_amnigena_S3_bc3__testmultiplegenomes.RAST.CDS.3237 or Lelliottia_amnigena_S3_bc3__testmultiplegenomes.RAST.CDS.2365) and (Lelliottia_amnigena_S3_bc3__testmultiplegenomes.RAST.CDS.2366 or Lelliottia_amnigena_S3_bc3__testmultiplegenomes.RAST.CDS.3236 or Lelliottia_amnigena_S3_bc3__testmultiplegenomes.RAST.CDS.2566 or Lelliottia_amnigena_S3_bc3__testmultiplegenomes.RAST.CDS.3235) | -
rxn11663_c0: 4-(phosphonooxy)threonine:NAD oxidoreductase | NAD + 4-(Phosphonooxy)-threonine → NADH + CO2 + 3-Amino-2-oxopropyl phosphate | cytosol_0 | 1.1.1.262 | Lelliottia_amnigena_S3_bc3__testmultiplegenomes.RAST.CDS.3208 | -
rxn08298_c0: diacylglycerol kinase (n-C16:1) | ATP + 1,2-Diacyl-sn-glycerol dihexadec-9-enoyl → ADP + 1,2-dihexadec-9-enoyl-sn-glycerol 3-phosphate | cytosol_0 | 2.7.1.107 | Lelliottia_amnigena_S3_bc3__testmultiplegenomes.RAST.CDS.2815 | -
rxn08310_c0: CDP-diacylglycerol synthetase (n-C16:1) | CTP + 1,2-dihexadec-9-enoyl-sn-glycerol 3-phosphate → PPi + H+ + CDP-1,2-dihexadec-9-enoylglycerol | cytosol_0 | 2.7.7.41 | Lelliottia_amnigena_S3_bc3__testmultiplegenomes.RAST.CDS.3339 | -
rxn08203_c0: CDP-Diacylglycerol pyrophostatase (n-C16:1) | H2O + CDP-1,2-dihexadec-9-enoylglycerol → CMP + H+ + 1,2-dihexadec-9-enoyl-sn-glycerol 3-phosphate | cytosol_0 | 3.6.1.26 | Lelliottia_amnigena_S3_bc3__testmultiplegenomes.RAST.CDS.2410 | -
rxn16615_c0: 4 amino 4 deoxy alpha L arabinopyranosyl ditrans octacis undecaprenyl phosphate lipid IVA 4 amino 4 deoxy beta L arabinopyranosyltransferase | Lipid IV(A) + Undecaprenyl phosphate alpha-L-Ara4N ⇌ (2Z,6Z,10Z,14Z,18Z,22Z,26Z,30Z,34E,38E)-3,7,11,15,19,23,27,31,35,39,43-undecamethyltetratetraconta-2,6,10,14,18,22,26,30,34,38,42-undecaen-1-yl phosphate + Lipid IIA | cytosol_0 | 2.4.2.43 | Lelliottia_amnigena_S3_bc3__testmultiplegenomes.RAST.CDS.108 | -
rxn08502_e0: enterobactin Fe(III) binding (spontaneous) | Enterobactin + fe3 → Fe-enterochlin | extracellular_0 | - | unknown gene | -
rxn13827_c0: enterochelin synthase | 3 (2,3-Dihydroxybenzoyl)adenylate + 3 (L-Seryl)adenylate ⇌ 6 AMP + 9 H+ + Enterobactin | cytosol_0 | - | Lelliottia_amnigena_S3_bc3__testmultiplegenomes.RAST.CDS.3694 | -
rxn05293_c0: 2C methyl D erythritol 2 4 cyclodiphosphate dehydratase | H+ + NADH + 2-C-methyl-D-erythritol2-4-cyclodiphosphate → 1-Hydroxy-2-methyl-2-butenyl 4-diphosphate + H2O + NAD | cytosol_0 | - | unknown gene | -
rxn08708_c0: LPS heptose kinase I (LPS core synthesis) | ATP + heptosyl-heptosyl-kdo2-lipidA → phospho-heptosyl-heptosyl-kdo2-lipidA + ADP + 4 H+ | cytosol_0 | - | unknown gene | -
rxn08712_c0: heptosyltransferase III (LPS core synthesis) | ADP-L-glycero-D-manno-heptose + phospho-heptosyl-heptosyl-kdo2-lipidA ⇌ ADP + heptosyl-phospho-heptosyl-heptosyl-kdo2-lipidA | cytosol_0 | - | Lelliottia_amnigena_S3_bc3__testmultiplegenomes.RAST.CDS.2667 | -
rxn08709_c0: LPS heptose kinase II (LPS core synthesis) | heptosyl-phospho-heptosyl-heptosyl-kdo2-lipidA + ATP → ADP + H+ + phospho-heptosyl-phospho-heptosyl-heptosyl-kdo2-lipidA | cytosol_0 | - | unknown gene | -
rxn08954_c0: 3-deoxy-D-manno-octulosonic acid transferase III (LPS core biosynthesis) | CMP-KDO + phospho-heptosyl-phospho-heptosyl-heptosyl-kdo2-lipidA → kdo-phospho-heptosyl-phospho-heptosyl-heptosyl-kdo2-lipidA + H+ + CMP | cytosol_0 | - | unknown gene | -
rxn09225_c0: rhamnosyltransferase I (LPS core biosynthesis) | dTDP-rhamnose + kdo-phospho-heptosyl-phospho-heptosyl-heptosyl-kdo2-lipidA + 4 H+ → dTDP + inner core oligosaccharide lipid A | cytosol_0 | - | unknown gene | -
rxn08618_c0: glucosyltransferase I (LPS core synthesis) | UDP-glucose + inner core oligosaccharide lipid A → glucosyl-inner core oligosaccharide lipid A + 4 H+ + UDP | cytosol_0 | - | unknown gene | -
rxn08583_c0: galactosyltransferase I (LPS core synthesis) | glucosyl-inner core oligosaccharide lipid A + UDP-glucose → UDP + galactosyl-glucosyl-inner core oligosaccharide lipid A | cytosol_0 | - | unknown gene | -
rxn08619_c0: glucosyltransferase II (LPS core synthesis) | galactosyl-glucosyl-inner core oligosaccharide lipid A + UDP-glucose → glucosyl-galactosyl-glucosyl-inner core oligosaccharide lipid A + UDP | cytosol_0 | - | unknown gene | -
rxn08620_c0: glucosyltransferase III (LPS core synthesis) | glucosyl-galactosyl-glucosyl-inner core oligosaccharide lipid A + UDP-glucose → glucosyl-glucosyl-galactosyl-glucosyl-inner core oligosaccharide lipid A + UDP | cytosol_0 | - | unknown gene | -
rxn08713_c0: heptosyltransferase IV (LPS core synthesis) | ADP-L-glycero-D-manno-heptose + glucosyl-glucosyl-galactosyl-glucosyl-inner core oligosaccharide lipid A → core oligosaccharide lipid A + ADP | cytosol_0 | - | unknown gene | -
rxn05938_c0: pyruvate ferredoxin oxidoreductase | CO2 + Acetyl-CoA + H+ + Reducedferredoxin → CoA + Pyruvate + Oxidizedferredoxin | cytosol_0 | 1.2.7.1 | Lelliottia_amnigena_S3_bc3__testmultiplegenomes.RAST.CDS.193 or Lelliottia_amnigena_S3_bc3__testmultiplegenomes.RAST.CDS.192 | -
rxn05759_c0: hydrogen ferredoxin oxidoreductase | 2 H+ + 2 Reducedferredoxin ⇌ 2 Oxidizedferredoxin + H2 | cytosol_0 | 1.12.7.2, 1.12.99.- | (Lelliottia_amnigena_S3_bc3__testmultiplegenomes.RAST.CDS.3581 or Lelliottia_amnigena_S3_bc3__testmultiplegenomes.RAST.CDS.3580) or Lelliottia_amnigena_S3_bc3__testmultiplegenomes.RAST.CDS.3199 or Lelliottia_amnigena_S3_bc3__testmultiplegenomes.RAST.CDS.3198 or Lelliottia_amnigena_S3_bc3__testmultiplegenomes.RAST.CDS.3973 or Lelliottia_amnigena_S3_bc3__testmultiplegenomes.RAST.CDS.3970 | -
rxn14159_c0: Ferredoxin:NADP+ oxidoreductase | NADPH + 2 Oxidizedferredoxin → NADP + H+ + 2 Reducedferredoxin | cytosol_0 | 1.18.1.2 | Lelliottia_amnigena_S3_bc3__testmultiplegenomes.RAST.CDS.2405 | -
rxn05937_c0: Ferredoxin:NADP+ oxidoreductase | NADP + H+ + Reducedferredoxin → NADPH + Oxidizedferredoxin | cytosol_0 | 1.18.1.2 | Lelliottia_amnigena_S3_bc3__testmultiplegenomes.RAST.CDS.2405 | -
rxn06672_c0: biotin-carboxyl-carrier-protein:carbon-dioxide ligase (ADP-forming) | ATP + H2CO3 + Holo-[carboxylase] → ADP + Phosphate + H+ + Carboxybiotin-carboxyl-carrier protein | cytosol_0 | 6.3.4.14 | Lelliottia_amnigena_S3_bc3__testmultiplegenomes.RAST.CDS.2004 and Lelliottia_amnigena_S3_bc3__testmultiplegenomes.RAST.CDS.2003 and (Lelliottia_amnigena_S3_bc3__testmultiplegenomes.RAST.CDS.2287 or Lelliottia_amnigena_S3_bc3__testmultiplegenomes.RAST.CDS.2286) | -
rxn06673_c0: Acetyl-CoA:carbon-dioxide ligase (ADP-forming) | Acetyl-CoA + Carboxybiotin-carboxyl-carrier protein → Malonyl-CoA + Holo-[carboxylase] | cytosol_0 | 6.4.1.2 | Lelliottia_amnigena_S3_bc3__testmultiplegenomes.RAST.CDS.1070 and Lelliottia_amnigena_S3_bc3__testmultiplegenomes.RAST.CDS.3352 | -
rxn08521_c0: reduced riboflavin NAD plus oxidoreductase | NADH + 2 H+ + Riboflavin ⇌ NAD + Reduced riboflavin | cytosol_0 | 1.5.1.30, 1.5.1.41 | Lelliottia_amnigena_S3_bc3__testmultiplegenomes.RAST.CDS.2297 | -
rxn03976_c0: reduced-riboflavin:NADP+ oxidoreductase | NADP + Reduced riboflavin ⇌ NADPH + 2 H+ + Riboflavin | cytosol_0 | 1.5.1.30, 1.5.1.41 | Lelliottia_amnigena_S3_bc3__testmultiplegenomes.RAST.CDS.2297 | -